# Pyruvate metabolism - Paracoccus aerodenitrificans
KEGG pathway paez00620
Organism: Paracoccus aerodenitrificans (Prokaryotes > Bacteria > Alphaproteobacteria > Paracoccus)
The steps and any description are KEGG's general ones. This genome's genes are matched to them by orthology.
Class: Metabolism > Carbohydrate metabolism

## Pyruvate oxidation, pyruvate => acetyl-CoA (module M00307, complete in this genome)
(1) Pyruvate + Thiamin diphosphate => 2-(alpha-Hydroxyethyl)thiamine diphosphate. Pyruvate + Thiamin diphosphate <=> 2-(alpha-Hydroxyethyl)thiamine diphosphate + CO2 (R00014, EC 1.2.4.1). Catalysed by pyruvate dehydrogenase E1 component subunit alpha: pdhA (PAE61_07555); pyruvate dehydrogenase E1 component subunit beta: PAE61_07550; pyruvate dehydrogenase E1 component: PAE61_04950.
(2) 2-(alpha-Hydroxyethyl)thiamine diphosphate + Enzyme N6-(lipoyl)lysine <=> [Dihydrolipoyllysine-residue acetyltransferase] S-acetyldihydrolipoyllysine + Thiamin diphosphate (R03270, EC 1.2.4.1). Catalysed by pyruvate dehydrogenase E1 component subunit alpha: pdhA; pyruvate dehydrogenase E1 component subunit beta: PAE61_07550; pyruvate dehydrogenase E1 component: PAE61_04950.
(3) [Dihydrolipoyllysine-residue acetyltransferase] S-acetyldihydrolipoyllysine <=> Acetyl-CoA + Enzyme N6-(dihydrolipoyl)lysine. Acetyl-CoA + Enzyme N6-(dihydrolipoyl)lysine <=> CoA + [Dihydrolipoyllysine-residue acetyltransferase] S-acetyldihydrolipoyllysine (R02569, EC 2.3.1.12). Catalysed by pyruvate dehydrogenase E2 component (dihydrolipoyllysine-residue acetyltransferase): PAE61_07545.
Alternative to steps 1-3: Pyruvate => Acetyl-CoA. Pyruvate + CoA + NAD+ <=> Acetyl-CoA + CO2 + NADH + H+ (R00209, EC 1.2.1.104). Catalysed by pyruvate dehydrogenase E1 component subunit alpha: pdhA; pyruvate dehydrogenase E1 component subunit beta: PAE61_07550; pyruvate dehydrogenase E1 component: PAE61_04950; dihydrolipoyl dehydrogenase: lpdA (PAE61_06435), lpdA (PAE61_11465); pyruvate dehydrogenase E2 component (dihydrolipoyllysine-residue acetyltransferase): PAE61_07545.
(4) Enzyme N6-(dihydrolipoyl)lysine <=> Enzyme N6-(lipoyl)lysine. Enzyme N6-(dihydrolipoyl)lysine + NAD+ <=> Enzyme N6-(lipoyl)lysine + NADH + H+ (R07618, EC 1.8.1.4). Catalysed by dihydrolipoyl dehydrogenase: lpdA.

## Phosphate acetyltransferase-acetate kinase pathway, acetyl-CoA => acetate (module M00579, complete in this genome)
(1) Acetyl-CoA <=> Acetyl phosphate. Acetyl-CoA + Orthophosphate <=> CoA + Acetyl phosphate (R00230, EC 2.3.1.8). Catalysed by phosphate acetyltransferase: PAE61_00735.
(2) Acetyl phosphate <=> Acetate. ATP + Acetate <=> ADP + Acetyl phosphate (R00315, EC 2.7.2.1). Catalysed by acetate kinase: PAE61_00730, PAE61_16845.

## CAM (Crassulacean acid metabolism), light (module M00169, complete in this genome)
(1) (S)-Malate <=> Pyruvate + CO2. (S)-Malate + NADP+ <=> Pyruvate + CO2 + NADPH + H+ (R00216, EC 1.1.1.40). Catalysed by malate dehydrogenase (oxaloacetate-decarboxylating)(NADP+): PAE61_03180, PAE61_07780.
(2) Pyruvate <=> Phosphoenolpyruvate. ATP + Pyruvate + Orthophosphate <=> AMP + Phosphoenolpyruvate + Diphosphate (R00206, EC 2.7.9.1). Catalysed by pyruvate, orthophosphate dikinase: PAE61_06200.

## Further reactions
Oxaloacetate <=> (S)-Malate. (S)-Malate + NAD+ <=> Oxaloacetate + NADH + H+ (R00342, EC 1.1.1.37). Catalysed by malate dehydrogenase: mdh (PAE61_12085).
Phosphoenolpyruvate => Pyruvate. ATP + Pyruvate <=> ADP + Phosphoenolpyruvate (R00200, EC 2.7.1.40). Catalysed by pyruvate kinase: pyk (PAE61_11575).
Acetate <=> Acetyl adenylate. ATP + Acetate <=> Diphosphate + Acetyl adenylate (R00316, EC 6.2.1.1). Catalysed by acetyl-CoA synthetase: PAE61_09510, acs (PAE61_09880).
Acetyl adenylate <=> Acetyl-CoA. Acetyl adenylate + CoA <=> AMP + Acetyl-CoA (R00236, EC 6.2.1.1). Catalysed by acetyl-CoA synthetase: PAE61_09510, acs.
Acetyl-CoA => Acetoacetyl-CoA. 2 Acetyl-CoA <=> CoA + Acetoacetyl-CoA (R00238, EC 2.3.1.9). Catalysed by acetyl-CoA C-acetyltransferase: PAE61_02595, PAE61_06375, PAE61_06655, PAE61_16655.
Acetyl-CoA => (S)-Malate. (S)-Malate + CoA <=> Acetyl-CoA + H2O + Glyoxylate (R00472, EC 2.3.3.9). Catalysed by malate synthase: PAE61_01310.
Pyruvate => Oxaloacetate. ATP + Pyruvate + HCO3- <=> ADP + Orthophosphate + Oxaloacetate (R00344, EC 6.4.1.1). Catalysed by pyruvate carboxylase: PAE61_07655.
Acetyl-CoA => Malonyl-CoA. ATP + Acetyl-CoA + HCO3- <=> ADP + Orthophosphate + Malonyl-CoA (R00742, EC 6.4.1.2). Catalysed by acetyl-CoA carboxylase, biotin carboxylase subunit: accC (PAE61_01975); acetyl-CoA carboxylase carboxyl transferase subunit alpha: PAE61_13305; acetyl-CoA carboxylase carboxyl transferase subunit beta: accD (PAE61_11520); acetyl-CoA carboxylase biotin carboxyl carrier protein: accB (PAE61_01980).
Acetyl-CoA => alpha-Isopropylmalate. alpha-Isopropylmalate + CoA <=> Acetyl-CoA + 3-Methyl-2-oxobutanoic acid + H2O (R01213, EC 2.3.3.13). Catalysed by 2-isopropylmalate synthase: cimA (PAE61_08690), PAE61_11195.
(R)-Lactate => Pyruvate. (R)-Lactate + 2 Ferricytochrome c <=> Pyruvate + 2 Ferrocytochrome c + 2 H+ (R00197, EC 1.1.2.4). Catalysed by D-lactate dehydrogenase (cytochrome): PAE61_02870.
Oxaloacetate <=> Phosphoenolpyruvate. ATP + Oxaloacetate <=> ADP + Phosphoenolpyruvate + CO2 (R00341, EC 4.1.1.49). Catalysed by phosphoenolpyruvate carboxykinase (ATP): PAE61_13710.
Phosphoenolpyruvate => Pyruvate. Nucleoside triphosphate + Pyruvate <=> NDP + Phosphoenolpyruvate (R02320, EC 2.7.1.40). Catalysed by pyruvate kinase: pyk.
(S)-Malate <=> Fumarate. (S)-Malate <=> Fumarate + H2O (R01082, EC 4.2.1.2). Catalysed by fumarate hydratase, class I: PAE61_14135; fumarate hydratase, class II: fumC (PAE61_13460).
Acetaldehyde <=> Acetate. Acetaldehyde + NAD+ + H2O <=> Acetate + NADH + H+ (R00710, EC 1.2.1.3). Catalysed by aldehyde dehydrogenase (NAD+): PAE61_01815, PAE61_07615, PAE61_10275.
Ethanol <=> Acetaldehyde. Ethanol + NAD+ <=> Acetaldehyde + NADH + H+ (R00754, EC 1.1.1.1). Catalysed by S-(hydroxymethyl)glutathione dehydrogenase / alcohol dehydrogenase: PAE61_02325.
(R)-S-Lactoylglutathione => (R)-Lactate. (R)-S-Lactoylglutathione + H2O <=> Glutathione + (R)-Lactate (R01736, EC 3.1.2.6). Catalysed by hydroxyacylglutathione hydrolase: gloB (PAE61_09635).
(R)-S-Lactoylglutathione <=> Methylglyoxal. (R)-S-Lactoylglutathione <=> Glutathione + Methylglyoxal (R02530, EC 4.4.1.5). Catalysed by lactoylglutathione lyase: PAE61_06125.

## Other genes on the map
PAE61_11225: glyoxylate/hydroxypyruvate reductase

## Modules complete in this genome
Phosphate acetyltransferase-acetate kinase pathway, acetyl-CoA => acetate (M00579)
Pyruvate oxidation, pyruvate => acetyl-CoA (M00307)
CAM (Crassulacean acid metabolism), light (M00169)
